mitoYeastGEM (mitoYeast-GEM): Inositol phosphate metabolism (part 2 of 2)
Organism: Saccharomyces cerevisiae S288C
200 reactions and 22 genes.

106. PI 3-P phosphatase (1-16:0, 2-16:1), cell envelope (r_3112), EC 3.1.3.-, 3.1.3.36
   H2O + 1-phosphatidyl-1D-myo-inositol 3-phosphate (1-16:0, 2-16:1) → 1-phosphatidyl-1D-myo-inositol (1-16:0, 2-16:1) + phosphate  (cell envelope)
   Genes: INP52 or INP53

107. phosphatidylinositol 4-kinase (1-16:0, 2-16:1), cell envelope (r_2820), EC 2.7.1.67
   ATP + 1-phosphatidyl-1D-myo-inositol (1-16:0, 2-16:1) → H+ + ADP + 1-phosphatidyl-1D-myo-inositol 4-phosphate (1-16:0, 2-16:1)  (cell envelope)
   Genes: LSB6 or STT4

108. PI 4-P 5-kinase (1-16:0, 2-16:1), cell envelope (r_2868), EC 2.7.1.68
   ATP + 1-phosphatidyl-1D-myo-inositol 4-phosphate (1-16:0, 2-16:1) → H+ + ADP + 1-phosphatidyl-1D-myo-inositol 4,5-bisphosphate (1-16:0, 2-16:1)  (cell envelope)
   Genes: MSS4

109. PI 4,5-P2 phosphatase (1-16:0, 2-16:1), cell envelope (r_3192), EC 3.1.3.-, 3.1.3.36
   1-phosphatidyl-1D-myo-inositol 4,5-bisphosphate (1-16:0, 2-16:1) + H2O → 1-phosphatidyl-1D-myo-inositol 4-phosphate (1-16:0, 2-16:1) + phosphate  (cell envelope)
   Genes: INP51 or INP52 or INP53

110. PI 4-P phosphatase (1-16:0, 2-16:1), cell envelope (r_3144), EC 3.1.3.-, 3.1.3.36
   1-phosphatidyl-1D-myo-inositol 4-phosphate (1-16:0, 2-16:1) + H2O → 1-phosphatidyl-1D-myo-inositol (1-16:0, 2-16:1) + phosphate  (cell envelope)
   Genes: INP52 or INP53

111. PI 3,5-P2 phosphatase (1-16:1, 2-16:1), cell envelope (r_3177), EC 3.1.3.-, 3.1.3.36
   H2O + 1-phosphatidyl-1D-myo-inositol 3,5-bisphosphate (1-16:1, 2-16:1) → phosphate + 1-phosphatidyl-1D-myo-inositol 3-phosphate (1-16:1, 2-16:1)  (cell envelope)
   Genes: INP52 or INP53

112. PI 3-P phosphatase (1-16:1, 2-16:1), cell envelope (r_3113), EC 3.1.3.-, 3.1.3.36
   H2O + 1-phosphatidyl-1D-myo-inositol 3-phosphate (1-16:1, 2-16:1) → 1-phosphatidyl-1D-myo-inositol (1-16:1, 2-16:1) + phosphate  (cell envelope)
   Genes: INP52 or INP53

113. phosphatidylinositol 4-kinase (1-16:1, 2-16:1), cell envelope (r_2821), EC 2.7.1.67
   ATP + 1-phosphatidyl-1D-myo-inositol (1-16:1, 2-16:1) → H+ + ADP + 1-phosphatidyl-1D-myo-inositol 4-phosphate (1-16:1, 2-16:1)  (cell envelope)
   Genes: LSB6 or STT4

114. PI 4-P 5-kinase (1-16:1, 2-16:1), cell envelope (r_2869), EC 2.7.1.68
   ATP + 1-phosphatidyl-1D-myo-inositol 4-phosphate (1-16:1, 2-16:1) → H+ + ADP + 1-phosphatidyl-1D-myo-inositol 4,5-bisphosphate (1-16:1, 2-16:1)  (cell envelope)
   Genes: MSS4

115. PI 4,5-P2 phosphatase (1-16:1, 2-16:1), cell envelope (r_3193), EC 3.1.3.-, 3.1.3.36
   1-phosphatidyl-1D-myo-inositol 4,5-bisphosphate (1-16:1, 2-16:1) + H2O → 1-phosphatidyl-1D-myo-inositol 4-phosphate (1-16:1, 2-16:1) + phosphate  (cell envelope)
   Genes: INP51 or INP52 or INP53

116. PI 4-P phosphatase (1-16:1, 2-16:1), cell envelope (r_3145), EC 3.1.3.-, 3.1.3.36
   1-phosphatidyl-1D-myo-inositol 4-phosphate (1-16:1, 2-16:1) + H2O → 1-phosphatidyl-1D-myo-inositol (1-16:1, 2-16:1) + phosphate  (cell envelope)
   Genes: INP52 or INP53

117. PI 3,5-P2 phosphatase (1-18:0, 2-16:1), cell envelope (r_3178), EC 3.1.3.-, 3.1.3.36
   H2O + 1-phosphatidyl-1D-myo-inositol 3,5-bisphosphate (1-18:0, 2-16:1) → phosphate + 1-phosphatidyl-1D-myo-inositol 3-phosphate (1-18:0, 2-16:1)  (cell envelope)
   Genes: INP52 or INP53

118. PI 3-P phosphatase (1-18:0, 2-16:1), cell envelope (r_3114), EC 3.1.3.-, 3.1.3.36
   H2O + 1-phosphatidyl-1D-myo-inositol 3-phosphate (1-18:0, 2-16:1) → 1-phosphatidyl-1D-myo-inositol (1-18:0, 2-16:1) + phosphate  (cell envelope)
   Genes: INP52 or INP53

119. phosphatidylinositol 4-kinase (1-18:0, 2-16:1), cell envelope (r_2822), EC 2.7.1.67
   ATP + 1-phosphatidyl-1D-myo-inositol (1-18:0, 2-16:1) → H+ + ADP + 1-phosphatidyl-1D-myo-inositol 4-phosphate (1-18:0, 2-16:1)  (cell envelope)
   Genes: LSB6 or STT4

120. PI 4-P 5-kinase (1-18:0, 2-16:1), cell envelope (r_2870), EC 2.7.1.68
   ATP + 1-phosphatidyl-1D-myo-inositol 4-phosphate (1-18:0, 2-16:1) → H+ + ADP + 1-phosphatidyl-1D-myo-inositol 4,5-bisphosphate (1-18:0, 2-16:1)  (cell envelope)
   Genes: MSS4

121. PI 4,5-P2 phosphatase (1-18:0, 2-16:1), cell envelope (r_3194), EC 3.1.3.-, 3.1.3.36
   1-phosphatidyl-1D-myo-inositol 4,5-bisphosphate (1-18:0, 2-16:1) + H2O → 1-phosphatidyl-1D-myo-inositol 4-phosphate (1-18:0, 2-16:1) + phosphate  (cell envelope)
   Genes: INP51 or INP52 or INP53

122. PI 4-P phosphatase (1-18:0, 2-16:1), cell envelope (r_3146), EC 3.1.3.-, 3.1.3.36
   1-phosphatidyl-1D-myo-inositol 4-phosphate (1-18:0, 2-16:1) + H2O → 1-phosphatidyl-1D-myo-inositol (1-18:0, 2-16:1) + phosphate  (cell envelope)
   Genes: INP52 or INP53

123. PI 3,5-P2 phosphatase (1-18:1, 2-16:1), cell envelope (r_3179), EC 3.1.3.-, 3.1.3.36
   H2O + 1-phosphatidyl-1D-myo-inositol 3,5-bisphosphate (1-18:1, 2-16:1) → phosphate + 1-phosphatidyl-1D-myo-inositol 3-phosphate (1-18:1, 2-16:1)  (cell envelope)
   Genes: INP52 or INP53

124. PI 3-P phosphatase (1-18:1, 2-16:1), cell envelope (r_3115), EC 3.1.3.-, 3.1.3.36
   H2O + 1-phosphatidyl-1D-myo-inositol 3-phosphate (1-18:1, 2-16:1) → 1-phosphatidyl-1D-myo-inositol (1-18:1, 2-16:1) + phosphate  (cell envelope)
   Genes: INP52 or INP53

125. phosphatidylinositol 4-kinase (1-18:1, 2-16:1), cell envelope (r_2823), EC 2.7.1.67
   ATP + 1-phosphatidyl-1D-myo-inositol (1-18:1, 2-16:1) → H+ + ADP + 1-phosphatidyl-1D-myo-inositol 4-phosphate (1-18:1, 2-16:1)  (cell envelope)
   Genes: LSB6 or STT4

126. PI 4-P 5-kinase (1-18:1, 2-16:1), cell envelope (r_2871), EC 2.7.1.68
   ATP + 1-phosphatidyl-1D-myo-inositol 4-phosphate (1-18:1, 2-16:1) → H+ + ADP + 1-phosphatidyl-1D-myo-inositol 4,5-bisphosphate (1-18:1, 2-16:1)  (cell envelope)
   Genes: MSS4

127. PI 4,5-P2 phosphatase (1-18:1, 2-16:1), cell envelope (r_3195), EC 3.1.3.-, 3.1.3.36
   1-phosphatidyl-1D-myo-inositol 4,5-bisphosphate (1-18:1, 2-16:1) + H2O → 1-phosphatidyl-1D-myo-inositol 4-phosphate (1-18:1, 2-16:1) + phosphate  (cell envelope)
   Genes: INP51 or INP52 or INP53

128. PI 4-P phosphatase (1-18:1, 2-16:1), cell envelope (r_3147), EC 3.1.3.-, 3.1.3.36
   1-phosphatidyl-1D-myo-inositol 4-phosphate (1-18:1, 2-16:1) + H2O → 1-phosphatidyl-1D-myo-inositol (1-18:1, 2-16:1) + phosphate  (cell envelope)
   Genes: INP52 or INP53

129. PI 3,5-P2 phosphatase (1-16:0, 2-18:1), cell envelope (r_3180), EC 3.1.3.-, 3.1.3.36
   H2O + 1-phosphatidyl-1D-myo-inositol 3,5-bisphosphate (1-16:0, 2-18:1) → phosphate + 1-phosphatidyl-1D-myo-inositol 3-phosphate (1-16:0, 2-18:1)  (cell envelope)
   Genes: INP52 or INP53

130. PI 3-P phosphatase (1-16:0, 2-18:1), cell envelope (r_3116), EC 3.1.3.-, 3.1.3.36
   H2O + 1-phosphatidyl-1D-myo-inositol 3-phosphate (1-16:0, 2-18:1) → 1-phosphatidyl-1D-myo-inositol (1-16:0, 2-18:1) + phosphate  (cell envelope)
   Genes: INP52 or INP53

131. phosphatidylinositol 4-kinase (1-16:0, 2-18:1), cell envelope (r_2824), EC 2.7.1.67
   ATP + 1-phosphatidyl-1D-myo-inositol (1-16:0, 2-18:1) → H+ + ADP + 1-phosphatidyl-1D-myo-inositol 4-phosphate (1-16:0, 2-18:1)  (cell envelope)
   Genes: LSB6 or STT4

132. PI 4-P 5-kinase (1-16:0, 2-18:1), cell envelope (r_2872), EC 2.7.1.68
   ATP + 1-phosphatidyl-1D-myo-inositol 4-phosphate (1-16:0, 2-18:1) → H+ + ADP + 1-phosphatidyl-1D-myo-inositol 4,5-bisphosphate (1-16:0, 2-18:1)  (cell envelope)
   Genes: MSS4

133. PI 4,5-P2 phosphatase (1-16:0, 2-18:1), cell envelope (r_3196), EC 3.1.3.-, 3.1.3.36
   1-phosphatidyl-1D-myo-inositol 4,5-bisphosphate (1-16:0, 2-18:1) + H2O → 1-phosphatidyl-1D-myo-inositol 4-phosphate (1-16:0, 2-18:1) + phosphate  (cell envelope)
   Genes: INP51 or INP52 or INP53

134. PI 4-P phosphatase (1-16:0, 2-18:1), cell envelope (r_3148), EC 3.1.3.-, 3.1.3.36
   1-phosphatidyl-1D-myo-inositol 4-phosphate (1-16:0, 2-18:1) + H2O → 1-phosphatidyl-1D-myo-inositol (1-16:0, 2-18:1) + phosphate  (cell envelope)
   Genes: INP52 or INP53

135. PI 3,5-P2 phosphatase (1-16:1, 2-18:1), cell envelope (r_3181), EC 3.1.3.-, 3.1.3.36
   H2O + 1-phosphatidyl-1D-myo-inositol 3,5-bisphosphate (1-16:1, 2-18:1) → phosphate + 1-phosphatidyl-1D-myo-inositol 3-phosphate (1-16:1, 2-18:1)  (cell envelope)
   Genes: INP52 or INP53

136. PI 3-P phosphatase (1-16:1, 2-18:1), cell envelope (r_3117), EC 3.1.3.-, 3.1.3.36
   H2O + 1-phosphatidyl-1D-myo-inositol 3-phosphate (1-16:1, 2-18:1) → 1-phosphatidyl-1D-myo-inositol (1-16:1, 2-18:1) + phosphate  (cell envelope)
   Genes: INP52 or INP53

137. phosphatidylinositol 4-kinase (1-16:1, 2-18:1), cell envelope (r_2825), EC 2.7.1.67
   ATP + 1-phosphatidyl-1D-myo-inositol (1-16:1, 2-18:1) → H+ + ADP + 1-phosphatidyl-1D-myo-inositol 4-phosphate (1-16:1, 2-18:1)  (cell envelope)
   Genes: LSB6 or STT4

138. PI 4-P 5-kinase (1-16:1, 2-18:1), cell envelope (r_2873), EC 2.7.1.68
   ATP + 1-phosphatidyl-1D-myo-inositol 4-phosphate (1-16:1, 2-18:1) → H+ + ADP + 1-phosphatidyl-1D-myo-inositol 4,5-bisphosphate (1-16:1, 2-18:1)  (cell envelope)
   Genes: MSS4

139. PI 4,5-P2 phosphatase (1-16:1, 2-18:1), cell envelope (r_3197), EC 3.1.3.-, 3.1.3.36
   1-phosphatidyl-1D-myo-inositol 4,5-bisphosphate (1-16:1, 2-18:1) + H2O → 1-phosphatidyl-1D-myo-inositol 4-phosphate (1-16:1, 2-18:1) + phosphate  (cell envelope)
   Genes: INP51 or INP52 or INP53

140. PI 4-P phosphatase (1-16:1, 2-18:1), cell envelope (r_3149), EC 3.1.3.-, 3.1.3.36
   1-phosphatidyl-1D-myo-inositol 4-phosphate (1-16:1, 2-18:1) + H2O → 1-phosphatidyl-1D-myo-inositol (1-16:1, 2-18:1) + phosphate  (cell envelope)
   Genes: INP52 or INP53

141. PI 3,5-P2 phosphatase (1-18:0, 2-18:1), cell envelope (r_3182), EC 3.1.3.-, 3.1.3.36
   H2O + 1-phosphatidyl-1D-myo-inositol 3,5-bisphosphate (1-18:0, 2-18:1) → phosphate + 1-phosphatidyl-1D-myo-inositol 3-phosphate (1-18:0, 2-18:1)  (cell envelope)
   Genes: INP52 or INP53

142. PI 3-P phosphatase (1-18:0, 2-18:1), cell envelope (r_3118), EC 3.1.3.-, 3.1.3.36
   H2O + 1-phosphatidyl-1D-myo-inositol 3-phosphate (1-18:0, 2-18:1) → 1-phosphatidyl-1D-myo-inositol (1-18:0, 2-18:1) + phosphate  (cell envelope)
   Genes: INP52 or INP53

143. phosphatidylinositol 4-kinase (1-18:0, 2-18:1), cell envelope (r_2826), EC 2.7.1.67
   ATP + 1-phosphatidyl-1D-myo-inositol (1-18:0, 2-18:1) → H+ + ADP + 1-phosphatidyl-1D-myo-inositol 4-phosphate (1-18:0, 2-18:1)  (cell envelope)
   Genes: LSB6 or STT4

144. PI 4-P 5-kinase (1-18:0, 2-18:1), cell envelope (r_2874), EC 2.7.1.68
   ATP + 1-phosphatidyl-1D-myo-inositol 4-phosphate (1-18:0, 2-18:1) → H+ + ADP + 1-phosphatidyl-1D-myo-inositol 4,5-bisphosphate (1-18:0, 2-18:1)  (cell envelope)
   Genes: MSS4

145. PI 4,5-P2 phosphatase (1-18:0, 2-18:1), cell envelope (r_3198), EC 3.1.3.-, 3.1.3.36
   1-phosphatidyl-1D-myo-inositol 4,5-bisphosphate (1-18:0, 2-18:1) + H2O → 1-phosphatidyl-1D-myo-inositol 4-phosphate (1-18:0, 2-18:1) + phosphate  (cell envelope)
   Genes: INP51 or INP52 or INP53

146. PI 4-P phosphatase (1-18:0, 2-18:1), cell envelope (r_3150), EC 3.1.3.-, 3.1.3.36
   1-phosphatidyl-1D-myo-inositol 4-phosphate (1-18:0, 2-18:1) + H2O → 1-phosphatidyl-1D-myo-inositol (1-18:0, 2-18:1) + phosphate  (cell envelope)
   Genes: INP52 or INP53

147. PI 3,5-P2 phosphatase (1-18:1, 2-18:1), cell envelope (r_3183), EC 3.1.3.-, 3.1.3.36
   H2O + 1-phosphatidyl-1D-myo-inositol 3,5-bisphosphate (1-18:1, 2-18:1) → phosphate + 1-phosphatidyl-1D-myo-inositol 3-phosphate (1-18:1, 2-18:1)  (cell envelope)
   Genes: INP52 or INP53

148. PI 3-P phosphatase (1-18:1, 2-18:1), cell envelope (r_3119), EC 3.1.3.-, 3.1.3.36
   H2O + 1-phosphatidyl-1D-myo-inositol 3-phosphate (1-18:1, 2-18:1) → 1-phosphatidyl-1D-myo-inositol (1-18:1, 2-18:1) + phosphate  (cell envelope)
   Genes: INP52 or INP53

149. phosphatidylinositol 4-kinase (1-18:1, 2-18:1), cell envelope (r_2827), EC 2.7.1.67
   ATP + 1-phosphatidyl-1D-myo-inositol (1-18:1, 2-18:1) → H+ + ADP + 1-phosphatidyl-1D-myo-inositol 4-phosphate (1-18:1, 2-18:1)  (cell envelope)
   Genes: LSB6 or STT4

150. PI 4-P 5-kinase (1-18:1, 2-18:1), cell envelope (r_2875), EC 2.7.1.68
   ATP + 1-phosphatidyl-1D-myo-inositol 4-phosphate (1-18:1, 2-18:1) → H+ + ADP + 1-phosphatidyl-1D-myo-inositol 4,5-bisphosphate (1-18:1, 2-18:1)  (cell envelope)
   Genes: MSS4

151. PI 4,5-P2 phosphatase (1-18:1, 2-18:1), cell envelope (r_3199), EC 3.1.3.-, 3.1.3.36
   1-phosphatidyl-1D-myo-inositol 4,5-bisphosphate (1-18:1, 2-18:1) + H2O → 1-phosphatidyl-1D-myo-inositol 4-phosphate (1-18:1, 2-18:1) + phosphate  (cell envelope)
   Genes: INP51 or INP52 or INP53

152. PI 4-P phosphatase (1-18:1, 2-18:1), cell envelope (r_3151), EC 3.1.3.-, 3.1.3.36
   1-phosphatidyl-1D-myo-inositol 4-phosphate (1-18:1, 2-18:1) + H2O → 1-phosphatidyl-1D-myo-inositol (1-18:1, 2-18:1) + phosphate  (cell envelope)
   Genes: INP52 or INP53

153. PI 3,5-P2 phosphatase (1-16:0, 2-16:1), cytoplasm (r_3184), EC 3.1.3.-, 3.1.3.36
   H2O + 1-phosphatidyl-1D-myo-inositol 3,5-bisphosphate (1-16:0, 2-16:1) → phosphate + 1-phosphatidyl-1D-myo-inositol 3-phosphate (1-16:0, 2-16:1)  (cytoplasm)
   Genes: INP52 or INP53

154. PI 3-P phosphatase (1-16:0, 2-16:1), cytoplasm (r_3120), EC 3.1.3.-, 3.1.3.36, 3.1.3.64
   H2O + 1-phosphatidyl-1D-myo-inositol 3-phosphate (1-16:0, 2-16:1) → phosphate + 1-phosphatidyl-1D-myo-inositol (1-16:0, 2-16:1)  (cytoplasm)
   Genes: YMR1 or INP52 or INP53

155. PI 3,5-P2 phosphatase (1-16:1, 2-16:1), cytoplasm (r_3185), EC 3.1.3.-, 3.1.3.36
   H2O + 1-phosphatidyl-1D-myo-inositol 3,5-bisphosphate (1-16:1, 2-16:1) → phosphate + 1-phosphatidyl-1D-myo-inositol 3-phosphate (1-16:1, 2-16:1)  (cytoplasm)
   Genes: INP52 or INP53

156. PI 3-P phosphatase (1-16:1, 2-16:1), cytoplasm (r_3121), EC 3.1.3.-, 3.1.3.36, 3.1.3.64
   H2O + 1-phosphatidyl-1D-myo-inositol 3-phosphate (1-16:1, 2-16:1) → phosphate + 1-phosphatidyl-1D-myo-inositol (1-16:1, 2-16:1)  (cytoplasm)
   Genes: YMR1 or INP52 or INP53

157. PI 3,5-P2 phosphatase (1-18:0, 2-16:1), cytoplasm (r_3186), EC 3.1.3.-, 3.1.3.36
   H2O + 1-phosphatidyl-1D-myo-inositol 3,5-bisphosphate (1-18:0, 2-16:1) → phosphate + 1-phosphatidyl-1D-myo-inositol 3-phosphate (1-18:0, 2-16:1)  (cytoplasm)
   Genes: INP52 or INP53

158. PI 3-P phosphatase (1-18:0, 2-16:1), cytoplasm (r_3122), EC 3.1.3.-, 3.1.3.36, 3.1.3.64
   H2O + 1-phosphatidyl-1D-myo-inositol 3-phosphate (1-18:0, 2-16:1) → phosphate + 1-phosphatidyl-1D-myo-inositol (1-18:0, 2-16:1)  (cytoplasm)
   Genes: YMR1 or INP52 or INP53

159. PI 3,5-P2 phosphatase (1-18:1, 2-16:1), cytoplasm (r_3187), EC 3.1.3.-, 3.1.3.36
   H2O + 1-phosphatidyl-1D-myo-inositol 3,5-bisphosphate (1-18:1, 2-16:1) → phosphate + 1-phosphatidyl-1D-myo-inositol 3-phosphate (1-18:1, 2-16:1)  (cytoplasm)
   Genes: INP52 or INP53

160. PI 3-P phosphatase (1-18:1, 2-16:1), cytoplasm (r_3123), EC 3.1.3.-, 3.1.3.36, 3.1.3.64
   H2O + 1-phosphatidyl-1D-myo-inositol 3-phosphate (1-18:1, 2-16:1) → phosphate + 1-phosphatidyl-1D-myo-inositol (1-18:1, 2-16:1)  (cytoplasm)
   Genes: YMR1 or INP52 or INP53

161. PI 3,5-P2 phosphatase (1-16:0, 2-18:1), cytoplasm (r_3188), EC 3.1.3.-, 3.1.3.36
   H2O + 1-phosphatidyl-1D-myo-inositol 3,5-bisphosphate (1-16:0, 2-18:1) → phosphate + 1-phosphatidyl-1D-myo-inositol 3-phosphate (1-16:0, 2-18:1)  (cytoplasm)
   Genes: INP52 or INP53

162. PI 3-P phosphatase (1-16:0, 2-18:1), cytoplasm (r_3124), EC 3.1.3.-, 3.1.3.36, 3.1.3.64
   H2O + 1-phosphatidyl-1D-myo-inositol 3-phosphate (1-16:0, 2-18:1) → phosphate + 1-phosphatidyl-1D-myo-inositol (1-16:0, 2-18:1)  (cytoplasm)
   Genes: YMR1 or INP52 or INP53

163. PI 3,5-P2 phosphatase (1-16:1, 2-18:1), cytoplasm (r_3189), EC 3.1.3.-, 3.1.3.36
   H2O + 1-phosphatidyl-1D-myo-inositol 3,5-bisphosphate (1-16:1, 2-18:1) → phosphate + 1-phosphatidyl-1D-myo-inositol 3-phosphate (1-16:1, 2-18:1)  (cytoplasm)
   Genes: INP52 or INP53

164. PI 3-P phosphatase (1-16:1, 2-18:1), cytoplasm (r_3125), EC 3.1.3.-, 3.1.3.36, 3.1.3.64
   H2O + 1-phosphatidyl-1D-myo-inositol 3-phosphate (1-16:1, 2-18:1) → phosphate + 1-phosphatidyl-1D-myo-inositol (1-16:1, 2-18:1)  (cytoplasm)
   Genes: YMR1 or INP52 or INP53

165. PI 3,5-P2 phosphatase (1-18:0, 2-18:1), cytoplasm (r_3190), EC 3.1.3.-, 3.1.3.36
   H2O + 1-phosphatidyl-1D-myo-inositol 3,5-bisphosphate (1-18:0, 2-18:1) → phosphate + 1-phosphatidyl-1D-myo-inositol 3-phosphate (1-18:0, 2-18:1)  (cytoplasm)
   Genes: INP52 or INP53

166. PI 3-P phosphatase (1-18:0, 2-18:1), cytoplasm (r_3126), EC 3.1.3.-, 3.1.3.36, 3.1.3.64
   H2O + 1-phosphatidyl-1D-myo-inositol 3-phosphate (1-18:0, 2-18:1) → phosphate + 1-phosphatidyl-1D-myo-inositol (1-18:0, 2-18:1)  (cytoplasm)
   Genes: YMR1 or INP52 or INP53

167. PI 3,5-P2 phosphatase (1-18:1, 2-18:1), cytoplasm (r_3191), EC 3.1.3.-, 3.1.3.36
   H2O + 1-phosphatidyl-1D-myo-inositol 3,5-bisphosphate (1-18:1, 2-18:1) → phosphate + 1-phosphatidyl-1D-myo-inositol 3-phosphate (1-18:1, 2-18:1)  (cytoplasm)
   Genes: INP52 or INP53

168. PI 3-P phosphatase (1-18:1, 2-18:1), cytoplasm (r_3127), EC 3.1.3.-, 3.1.3.36, 3.1.3.64
   H2O + 1-phosphatidyl-1D-myo-inositol 3-phosphate (1-18:1, 2-18:1) → phosphate + 1-phosphatidyl-1D-myo-inositol (1-18:1, 2-18:1)  (cytoplasm)
   Genes: YMR1 or INP52 or INP53

169. PI 4,5-P2 phosphatase (1-16:0, 2-16:1), cytoplasm (r_3200), EC 3.1.3.-, 3.1.3.36
   H2O + 1-phosphatidyl-1D-myo-inositol 4,5-bisphosphate (1-16:0, 2-16:1) → phosphate + 1-phosphatidyl-1D-myo-inositol 4-phosphate (1-16:0, 2-16:1)  (cytoplasm)
   Genes: INP51 or INP52 or INP53

170. PI 4-P phosphatase (1-16:0, 2-16:1), cytoplasm (r_3152), EC 3.1.3.-, 3.1.3.36
   H2O + 1-phosphatidyl-1D-myo-inositol 4-phosphate (1-16:0, 2-16:1) → phosphate + 1-phosphatidyl-1D-myo-inositol (1-16:0, 2-16:1)  (cytoplasm)
   Genes: INP52 or INP53

171. PI 4,5-P2 phosphatase (1-16:1, 2-16:1), cytoplasm (r_3201), EC 3.1.3.-, 3.1.3.36
   H2O + 1-phosphatidyl-1D-myo-inositol 4,5-bisphosphate (1-16:1, 2-16:1) → phosphate + 1-phosphatidyl-1D-myo-inositol 4-phosphate (1-16:1, 2-16:1)  (cytoplasm)
   Genes: INP51 or INP52 or INP53

172. PI 4-P phosphatase (1-16:1, 2-16:1), cytoplasm (r_3153), EC 3.1.3.-, 3.1.3.36
   H2O + 1-phosphatidyl-1D-myo-inositol 4-phosphate (1-16:1, 2-16:1) → phosphate + 1-phosphatidyl-1D-myo-inositol (1-16:1, 2-16:1)  (cytoplasm)
   Genes: INP52 or INP53

173. PI 4,5-P2 phosphatase (1-18:0, 2-16:1), cytoplasm (r_3202), EC 3.1.3.-, 3.1.3.36
   H2O + 1-phosphatidyl-1D-myo-inositol 4,5-bisphosphate (1-18:0, 2-16:1) → phosphate + 1-phosphatidyl-1D-myo-inositol 4-phosphate (1-18:0, 2-16:1)  (cytoplasm)
   Genes: INP51 or INP52 or INP53

174. PI 4-P phosphatase (1-18:0, 2-16:1), cytoplasm (r_3154), EC 3.1.3.-, 3.1.3.36
   H2O + 1-phosphatidyl-1D-myo-inositol 4-phosphate (1-18:0, 2-16:1) → phosphate + 1-phosphatidyl-1D-myo-inositol (1-18:0, 2-16:1)  (cytoplasm)
   Genes: INP52 or INP53

175. PI 4,5-P2 phosphatase (1-18:1, 2-16:1), cytoplasm (r_3203), EC 3.1.3.-, 3.1.3.36
   H2O + 1-phosphatidyl-1D-myo-inositol 4,5-bisphosphate (1-18:1, 2-16:1) → phosphate + 1-phosphatidyl-1D-myo-inositol 4-phosphate (1-18:1, 2-16:1)  (cytoplasm)
   Genes: INP51 or INP52 or INP53

176. PI 4-P phosphatase (1-18:1, 2-16:1), cytoplasm (r_3155), EC 3.1.3.-, 3.1.3.36
   H2O + 1-phosphatidyl-1D-myo-inositol 4-phosphate (1-18:1, 2-16:1) → phosphate + 1-phosphatidyl-1D-myo-inositol (1-18:1, 2-16:1)  (cytoplasm)
   Genes: INP52 or INP53

177. PI 4,5-P2 phosphatase (1-16:0, 2-18:1), cytoplasm (r_3204), EC 3.1.3.-, 3.1.3.36
   H2O + 1-phosphatidyl-1D-myo-inositol 4,5-bisphosphate (1-16:0, 2-18:1) → phosphate + 1-phosphatidyl-1D-myo-inositol 4-phosphate (1-16:0, 2-18:1)  (cytoplasm)
   Genes: INP51 or INP52 or INP53

178. PI 4-P phosphatase (1-16:0, 2-18:1), cytoplasm (r_3156), EC 3.1.3.-, 3.1.3.36
   H2O + 1-phosphatidyl-1D-myo-inositol 4-phosphate (1-16:0, 2-18:1) → phosphate + 1-phosphatidyl-1D-myo-inositol (1-16:0, 2-18:1)  (cytoplasm)
   Genes: INP52 or INP53

179. PI 4,5-P2 phosphatase (1-16:1, 2-18:1), cytoplasm (r_3205), EC 3.1.3.-, 3.1.3.36
   H2O + 1-phosphatidyl-1D-myo-inositol 4,5-bisphosphate (1-16:1, 2-18:1) → phosphate + 1-phosphatidyl-1D-myo-inositol 4-phosphate (1-16:1, 2-18:1)  (cytoplasm)
   Genes: INP51 or INP52 or INP53

180. PI 4-P phosphatase (1-16:1, 2-18:1), cytoplasm (r_3157), EC 3.1.3.-, 3.1.3.36
   H2O + 1-phosphatidyl-1D-myo-inositol 4-phosphate (1-16:1, 2-18:1) → phosphate + 1-phosphatidyl-1D-myo-inositol (1-16:1, 2-18:1)  (cytoplasm)
   Genes: INP52 or INP53

181. PI 4,5-P2 phosphatase (1-18:0, 2-18:1), cytoplasm (r_3206), EC 3.1.3.-, 3.1.3.36
   H2O + 1-phosphatidyl-1D-myo-inositol 4,5-bisphosphate (1-18:0, 2-18:1) → phosphate + 1-phosphatidyl-1D-myo-inositol 4-phosphate (1-18:0, 2-18:1)  (cytoplasm)
   Genes: INP51 or INP52 or INP53

182. PI 4-P phosphatase (1-18:0, 2-18:1), cytoplasm (r_3158), EC 3.1.3.-, 3.1.3.36
   H2O + 1-phosphatidyl-1D-myo-inositol 4-phosphate (1-18:0, 2-18:1) → phosphate + 1-phosphatidyl-1D-myo-inositol (1-18:0, 2-18:1)  (cytoplasm)
   Genes: INP52 or INP53

183. PI 4,5-P2 phosphatase (1-18:1, 2-18:1), cytoplasm (r_3207), EC 3.1.3.-, 3.1.3.36
   H2O + 1-phosphatidyl-1D-myo-inositol 4,5-bisphosphate (1-18:1, 2-18:1) → phosphate + 1-phosphatidyl-1D-myo-inositol 4-phosphate (1-18:1, 2-18:1)  (cytoplasm)
   Genes: INP51 or INP52 or INP53

184. PI 4-P phosphatase (1-18:1, 2-18:1), cytoplasm (r_3159), EC 3.1.3.-, 3.1.3.36
   H2O + 1-phosphatidyl-1D-myo-inositol 4-phosphate (1-18:1, 2-18:1) → phosphate + 1-phosphatidyl-1D-myo-inositol (1-18:1, 2-18:1)  (cytoplasm)
   Genes: INP52 or INP53

185. PI 4,5-P2 phosphatase (1-16:0, 2-16:1), ER membrane (r_3208), EC 3.1.3.36
   H2O + 1-phosphatidyl-1D-myo-inositol 4,5-bisphosphate (1-16:0, 2-16:1) → phosphate + 1-phosphatidyl-1D-myo-inositol 4-phosphate (1-16:0, 2-16:1)  (endoplasmic reticulum membrane)
   Genes: INP54

186. PI 4-P phosphatase (1-16:0, 2-16:1), ER membrane (r_3160), EC 3.1.3.-
   H2O + 1-phosphatidyl-1D-myo-inositol 4-phosphate (1-16:0, 2-16:1) → phosphate + 1-phosphatidyl-1D-myo-inositol (1-16:0, 2-16:1)  (endoplasmic reticulum membrane)
   Genes: SAC1

187. PI 4,5-P2 phosphatase (1-16:1, 2-16:1), ER membrane (r_3209), EC 3.1.3.36
   H2O + 1-phosphatidyl-1D-myo-inositol 4,5-bisphosphate (1-16:1, 2-16:1) → phosphate + 1-phosphatidyl-1D-myo-inositol 4-phosphate (1-16:1, 2-16:1)  (endoplasmic reticulum membrane)
   Genes: INP54

188. PI 4-P phosphatase (1-16:1, 2-16:1), ER membrane (r_3161), EC 3.1.3.-
   H2O + 1-phosphatidyl-1D-myo-inositol 4-phosphate (1-16:1, 2-16:1) → phosphate + 1-phosphatidyl-1D-myo-inositol (1-16:1, 2-16:1)  (endoplasmic reticulum membrane)
   Genes: SAC1

189. PI 4,5-P2 phosphatase (1-18:0, 2-16:1), ER membrane (r_3210), EC 3.1.3.36
   H2O + 1-phosphatidyl-1D-myo-inositol 4,5-bisphosphate (1-18:0, 2-16:1) → phosphate + 1-phosphatidyl-1D-myo-inositol 4-phosphate (1-18:0, 2-16:1)  (endoplasmic reticulum membrane)
   Genes: INP54

190. PI 4-P phosphatase (1-18:0, 2-16:1), ER membrane (r_3162), EC 3.1.3.-
   H2O + 1-phosphatidyl-1D-myo-inositol 4-phosphate (1-18:0, 2-16:1) → phosphate + 1-phosphatidyl-1D-myo-inositol (1-18:0, 2-16:1)  (endoplasmic reticulum membrane)
   Genes: SAC1

191. PI 4,5-P2 phosphatase (1-18:1, 2-16:1), ER membrane (r_3211), EC 3.1.3.36
   H2O + 1-phosphatidyl-1D-myo-inositol 4,5-bisphosphate (1-18:1, 2-16:1) → phosphate + 1-phosphatidyl-1D-myo-inositol 4-phosphate (1-18:1, 2-16:1)  (endoplasmic reticulum membrane)
   Genes: INP54

192. PI 4-P phosphatase (1-18:1, 2-16:1), ER membrane (r_3163), EC 3.1.3.-
   H2O + 1-phosphatidyl-1D-myo-inositol 4-phosphate (1-18:1, 2-16:1) → phosphate + 1-phosphatidyl-1D-myo-inositol (1-18:1, 2-16:1)  (endoplasmic reticulum membrane)
   Genes: SAC1

193. PI 4,5-P2 phosphatase (1-16:0, 2-18:1), ER membrane (r_3212), EC 3.1.3.36
   H2O + 1-phosphatidyl-1D-myo-inositol 4,5-bisphosphate (1-16:0, 2-18:1) → phosphate + 1-phosphatidyl-1D-myo-inositol 4-phosphate (1-16:0, 2-18:1)  (endoplasmic reticulum membrane)
   Genes: INP54

194. PI 4-P phosphatase (1-16:0, 2-18:1), ER membrane (r_3164), EC 3.1.3.-
   H2O + 1-phosphatidyl-1D-myo-inositol 4-phosphate (1-16:0, 2-18:1) → phosphate + 1-phosphatidyl-1D-myo-inositol (1-16:0, 2-18:1)  (endoplasmic reticulum membrane)
   Genes: SAC1

195. PI 4,5-P2 phosphatase (1-16:1, 2-18:1), ER membrane (r_3213), EC 3.1.3.36
   H2O + 1-phosphatidyl-1D-myo-inositol 4,5-bisphosphate (1-16:1, 2-18:1) → phosphate + 1-phosphatidyl-1D-myo-inositol 4-phosphate (1-16:1, 2-18:1)  (endoplasmic reticulum membrane)
   Genes: INP54

196. PI 4-P phosphatase (1-16:1, 2-18:1), ER membrane (r_3165), EC 3.1.3.-
   H2O + 1-phosphatidyl-1D-myo-inositol 4-phosphate (1-16:1, 2-18:1) → phosphate + 1-phosphatidyl-1D-myo-inositol (1-16:1, 2-18:1)  (endoplasmic reticulum membrane)
   Genes: SAC1

197. PI 4,5-P2 phosphatase (1-18:0, 2-18:1), ER membrane (r_3214), EC 3.1.3.36
   H2O + 1-phosphatidyl-1D-myo-inositol 4,5-bisphosphate (1-18:0, 2-18:1) → phosphate + 1-phosphatidyl-1D-myo-inositol 4-phosphate (1-18:0, 2-18:1)  (endoplasmic reticulum membrane)
   Genes: INP54

198. PI 4-P phosphatase (1-18:0, 2-18:1), ER membrane (r_3166), EC 3.1.3.-
   H2O + 1-phosphatidyl-1D-myo-inositol 4-phosphate (1-18:0, 2-18:1) → phosphate + 1-phosphatidyl-1D-myo-inositol (1-18:0, 2-18:1)  (endoplasmic reticulum membrane)
   Genes: SAC1

199. PI 4,5-P2 phosphatase (1-18:1, 2-18:1), ER membrane (r_3215), EC 3.1.3.36
   H2O + 1-phosphatidyl-1D-myo-inositol 4,5-bisphosphate (1-18:1, 2-18:1) → phosphate + 1-phosphatidyl-1D-myo-inositol 4-phosphate (1-18:1, 2-18:1)  (endoplasmic reticulum membrane)
   Genes: INP54

200. PI 4-P phosphatase (1-18:1, 2-18:1), ER membrane (r_3167), EC 3.1.3.-
   H2O + 1-phosphatidyl-1D-myo-inositol 4-phosphate (1-18:1, 2-18:1) → phosphate + 1-phosphatidyl-1D-myo-inositol (1-18:1, 2-18:1)  (endoplasmic reticulum membrane)
   Genes: SAC1